MapMan bin: Protein biosynthesis > mRNA quality control > NGD No-Go Decay > DOM34-HBS1 aberrant mRNA detection complex
Species: Phyllostachys edulis
Database: MapMan bin assignment (PLAZA 5.0)
Identifier: 17.3.3.1
Parent bin: Protein biosynthesis > mRNA quality control > NGD No-Go Decay
Child terms with annotated genes: Protein biosynthesis > mRNA quality control > NGD No-Go Decay > DOM34-HBS1 aberrant mRNA detection complex > component DOM34/LML1 (2); Protein biosynthesis > mRNA quality control > NGD No-Go Decay > DOM34-HBS1 aberrant mRNA detection complex > GTPase component HBS1/SPL33/SKI7 (3)

Protein biosynthesis > mRNA quality control > NGD No-Go Decay > DOM34-HBS1 aberrant mRNA detection complex > component DOM34/LML1 (2):
- PH02Gene16874
- PH02Gene39513

Protein biosynthesis > mRNA quality control > NGD No-Go Decay > DOM34-HBS1 aberrant mRNA detection complex > GTPase component HBS1/SPL33/SKI7 (3):
PH02Gene00307, PH02Gene27220, PH02Gene02276
